Organism: Mycobacterium shottsii. Proteins placed by automatic annotation (unreviewed entries).

Member: enoyl-[acyl-carrier-protein] reductase (NADH) (EC 1.3.1.9). Genes: inhA (MSHO_35340, A0A7I7LFQ9)
  a 2,3-saturated acyl-CoA + NAD(+) = a (2E)-enoyl-CoA + NADH + H(+) [RHEA:18177]
  a 2,3-saturated acyl-[ACP] + NAD(+) = a (2E)-enoyl-[ACP] + NADH + H(+) [RHEA:10240]
Other members. Genes: kasB (MSHO_47510, A0A7I7LH71), kasA (MSHO_47500, A0A7I7LHU3)

Pathway: mycolic acid biosynthesis (lipid metabolism) in Mycobacterium shottsii.
